AGORA2 Bifidobacterium boum DSM 20432: Fatty acid synthesis
Organism: Bifidobacterium boum DSM 20432
96 reactions and 3 genes.

1. 3-oxoacyl-[acyl-carrier-protein] synthase (n-C12:1) (3OAS121), EC 2.3.1.41
   cis-dec-3-enoyl-[acyl-carrier protein] (n-C10:1) + H+ + Malonyl-[acyl-carrier protein] -> 3-oxo-cis-dodec-5-enoyl-[acyl-carrier protein] + acyl carrier protein + CO2  (cytosol)

2. 3-oxoacyl-[acyl-carrier-protein] synthase (n-C14:1) (3OAS141), EC 2.3.1.41
   cis-dodec-5-enoyl-[acyl-carrier protein] (n-C12:1) + H+ + Malonyl-[acyl-carrier protein] -> 3-oxo-cis-myristol-7-eoyl-[acyl-carrier protein] + acyl carrier protein + CO2  (cytosol)

3. 3-oxoacyl-[acyl-carrier-protein] reductase (n-C14:1) (3OAR141), EC 1.1.1.100
   3-oxo-cis-myristol-7-eoyl-[acyl-carrier protein] + H+ + NADPH -> (R)-3-hydroxy-cis-myristol-7-eoyl-[acyl-carrier protein] + NADP+  (cytosol)

4. 3-oxoacyl-[acyl-carrier-protein] synthase (n-C16:1) (3OAS161), EC 2.3.1.41
   H+ + Malonyl-[acyl-carrier protein] + cis-tetradec-7-enoyl-[acyl-carrier protein] (n-C14:1) -> 3-oxo-cis-palm-9-eoyl-[acyl-carrier protein] + acyl carrier protein + CO2  (cytosol)

5. 3-oxoacyl-[acyl-carrier-protein] synthase (n-C18:1) (3OAS181), EC 2.3.1.41
   H+ + cis-hexadec-9-enoyl-[acyl-carrier protein] (n-C16:1) + Malonyl-[acyl-carrier protein] -> 3-oxo-cis-vacc-11-enoyl-[acyl-carrier protein] + acyl carrier protein + CO2  (cytosol)

6. 3-methylbutanoyl-ACPmalonyl-[acyl-carrier-protein] C-acyltransferase (decarboxylating) (3OAS3M4), EC 2.3.1.41
   3-methylbutanoyl-ACP,isovaleryl-ACP + H+ + Malonyl-[acyl-carrier protein] -> 5-methyl-3-oxo-hexanoyl-ACP + acyl carrier protein + CO2  (cytosol)
   MetaNetX MNXR47561

7. 5-methyl-3-oxo-hexanoyl-ACPNADP+ oxidoreductase (3OAR5M6), EC 1.1.1.100
   5-methyl-3-oxo-hexanoyl-ACP + H+ + NADPH <-> 5-methyl-3-hydroxy-hexanoyl-ACP + NADP+  (cytosol)
   MetaNetX MNXR27659

8. 5-methyl-3-hydroxy-hexanoyl-ACP hydro-lyase (3HAD5M6), EC 4.2.1.59
   5-methyl-3-hydroxy-hexanoyl-ACP -> 5-methyl-trans-hex-2-enoyl-ACP + H2O  (cytosol)
   MetaNetX MNXR27660

9. 5mthex2eACP[c][e]:nad[c]P+ oxidoreductase (A-specific) (EAR5M6), EC 1.3.1.10
   5-methyl-trans-hex-2-enoyl-ACP + H+ + NADPH -> 5-methyl-hexanoyl-ACP + NADP+  (cytosol)
   MetaNetX MNXR27661

10. 5-methyl-hexanoyl-ACPmalonyl-[acyl-carrier-protein] C-acyltransferase (decarboxylating) (3OAS5M6), EC 2.3.1.41
   5-methyl-hexanoyl-ACP + H+ + Malonyl-[acyl-carrier protein] -> 7-methyl-3-oxo-octanoyl-ACP + acyl carrier protein + CO2  (cytosol)
   MetaNetX MNXR47562

11. 7-methyl-3-oxo-octanoyl-ACPNADP+ oxidoreductase (3OAR7M8), EC 1.1.1.100
   7-methyl-3-oxo-octanoyl-ACP + H+ + NADPH <-> 7-methyl-3-hydroxy-octanoyl-ACP + NADP+  (cytosol)
   MetaNetX MNXR27663

12. 7-methyl-3-hydroxy-octanoyl-ACP hydro-lyase (3HAD7M8), EC 4.2.1.59
   7-methyl-3-hydroxy-octanoyl-ACP -> 7-methyl-trans-oct-2-enoyl-ACP + H2O  (cytosol)
   MetaNetX MNXR27664

13. 7mtoct2eACP[c][e]:nad[c]P+ oxidoreductase (A-specific) (EAR7M8), EC 1.3.1.10
   7-methyl-trans-oct-2-enoyl-ACP + H+ + NADPH -> 7-methyl-octanoyl-ACP + NADP+  (cytosol)
   MetaNetX MNXR27665

14. 7-methyl-octanoyl-ACPmalonyl-[acyl-carrier-protein] C-acyltransferase (decarboxylating) (3OAS7M8), EC 2.3.1.41
   7-methyl-octanoyl-ACP + H+ + Malonyl-[acyl-carrier protein] -> 9-methyl-3-oxo-decanoyl-ACP + acyl carrier protein + CO2  (cytosol)
   MetaNetX MNXR47563

15. 9-methyl-3-oxo-decanoyl-ACPNADP+ oxidoreductase (3OAR9M10), EC 1.1.1.100
   9-methyl-3-oxo-decanoyl-ACP + H+ + NADPH <-> 9-methyl-3-hydroxy-decanoyl-ACP + NADP+  (cytosol)
   MetaNetX MNXR27667

16. 9-methyl-3-hydroxy-decanoyl-ACP hydro-lyase (3HAD9M10), EC 4.2.1.59
   9-methyl-3-hydroxy-decanoyl-ACP -> 9-methyl-trans-dec-2-enoyl-ACP + H2O  (cytosol)
   MetaNetX MNXR27668

17. 9mtdec2eACP[c][e]:nad[c]P+ oxidoreductase (A-specific (EAR9M10), EC 1.3.1.10
   9-methyl-trans-dec-2-enoyl-ACP + H+ + NADPH -> 9-methyl-decanoyl-ACP + NADP+  (cytosol)
   MetaNetX MNXR27669

18. 9-methyl-decanoyl-ACPmalonyl-[acyl-carrier-protein] C-acyltransferase (decarboxylating) (3OAS9M10), EC 2.3.1.41
   9-methyl-decanoyl-ACP + H+ + Malonyl-[acyl-carrier protein] -> 11-methyl-3-oxo-dodecanoyl-ACP + acyl carrier protein + CO2  (cytosol)
   MetaNetX MNXR47564

19. 11-methyl-3-oxo-dodecanoyl-ACPNADP+ oxidoreductase (3OAR11M12), EC 1.1.1.100
   11-methyl-3-oxo-dodecanoyl-ACP + H+ + NADPH <-> 11-methyl-3-hydroxy-dodecanoyl-ACP + NADP+  (cytosol)
   MetaNetX MNXR27671

20. 11-methyl-3-hydroxy-dodecanoyl-ACP hydro-lyase (3HAD11M12), EC 4.2.1.59
   11-methyl-3-hydroxy-dodecanoyl-ACP -> 11-methyl-trans-dodec-2-enoyl-ACP + H2O  (cytosol)
   MetaNetX MNXR27672

21. 11-methyl-trans-dodec-2-enoyl-ACPNAD+ oxidoreductase (A-specific) (EAR11M12x), EC 1.3.1.9
   11-methyl-trans-dodec-2-enoyl-ACP + H+ + NADH -> 11-methyl-dodecanoyl-ACP + NAD+  (cytosol)
   MetaNetX MNXR27716

22. 11-methyl-dodecanoyl-ACPmalonyl-[acyl-carrier-protein] C-acyltransferase (decarboxylating) (3OAS11M12), EC 2.3.1.41
   11-methyl-dodecanoyl-ACP + H+ + Malonyl-[acyl-carrier protein] -> 13-methyl-3-oxo-tetra-decanoyl-ACP + acyl carrier protein + CO2  (cytosol)
   MetaNetX MNXR47565

23. 13-methyl-3-oxo-tetra-decanoyl-ACPNADP+ oxidoreductase (3OAR13M14), EC 1.1.1.100
   13-methyl-3-oxo-tetra-decanoyl-ACP + H+ + NADPH <-> 13-methyl-3-hydroxy-tetra-decanoyl-ACP + NADP+  (cytosol)
   MetaNetX MNXR27675

24. 13-methyl-3-hydroxy-tetra-decanoyl-ACP hydro-lyase (3HAD13M14), EC 4.2.1.59
   13-methyl-3-hydroxy-tetra-decanoyl-ACP -> 13-methyl-trans-tetra-dec-2-enoyl-ACP + H2O  (cytosol)
   MetaNetX MNXR27676

25. 13-methyl-trans-tetra-dec-2-enoyl-ACPNAD+ oxidoreductase (A-specific) (EAR13M14x), EC 1.3.1.9
   13-methyl-trans-tetra-dec-2-enoyl-ACP + H+ + NADH -> 13-methyl-tetra-decanoyl-ACP + NAD+  (cytosol)
   MetaNetX MNXR27717

26. 13-methyl-tetra-decanoyl-ACPmalonyl-[acyl-carrier-protein] C-acyltransferase (decarboxylating) (3OAS13M14), EC 2.3.1.41
   13-methyl-tetra-decanoyl-ACP + H+ + Malonyl-[acyl-carrier protein] -> 15-methyl-3-oxo-hexa-decanoyl-ACP + acyl carrier protein + CO2  (cytosol)
   MetaNetX MNXR47566

27. 15-methyl-3-oxo-hexa-decanoyl-ACPNADP+ oxidoreductase (3OAR15M16), EC 1.1.1.100
   15-methyl-3-oxo-hexa-decanoyl-ACP + H+ + NADPH <-> 15-methyl-3-hydroxy-hexa-decanoyl-ACP + NADP+  (cytosol)
   MetaNetX MNXR27679

28. 15-methyl-3-hydroxy-hexa-decanoyl-ACP hydro-lyase (3HAD15M16), EC 4.2.1.59
   15-methyl-3-hydroxy-hexa-decanoyl-ACP -> 15-methyl-trans-hexa-dec-2-enoyl-ACP + H2O  (cytosol)
   MetaNetX MNXR27680

29. 15mtpalm2eACP[c][e]:nad[c]P+ oxidoreductase (A-specific) (EAR15M16), EC 1.3.1.10
   15-methyl-trans-hexa-dec-2-enoyl-ACP + H+ + NADPH -> 15-methyl-hexa-decanoyl-ACP + NADP+  (cytosol)
   MetaNetX MNXR27681

30. 4-methyl-3-oxo-hexanoyl-ACPmalonyl-[acyl-carrier-protein] C-acyltransferase (decarboxylating) (3OAS4M3O6), EC 2.3.1.41
   2-methylbutanoyl-ACP,2-methylbutyryl-ACP + H+ + Malonyl-[acyl-carrier protein] -> 4-methyl-3-oxo-hexanoyl-ACP + acyl carrier protein + CO2  (cytosol)
   MetaNetX MNXR47554

31. 4-methyl-3-oxo-hexanoyl-ACPNADP+ oxidoreductase (3OAR4M6), EC 1.1.1.100
   4-methyl-3-oxo-hexanoyl-ACP + H+ + NADPH <-> 4-methyl-3-hydroxy-hexanoyl-ACP + NADP+  (cytosol)
   MetaNetX MNXR27634

32. 4-methyl-3-hydroxy-hexanoyl-ACP hydro-lyase (3HAD4M6), EC 4.2.1.59
   4-methyl-3-hydroxy-hexanoyl-ACP -> 4-methyl-trans-hex-2-enoyl-ACP + H2O  (cytosol)
   MetaNetX MNXR27635

33. 4mthex2eACP[c][e]:nad[c]P+ oxidoreductase (A-specific) (EAR4M6), EC 1.3.1.10
   4-methyl-trans-hex-2-enoyl-ACP + H+ + NADPH -> 4-methyl-hexanoyl-ACP + NADP+  (cytosol)
   MetaNetX MNXR27636

34. 4-methyl-hexanoyl-ACPmalonyl-[acyl-carrier-protein] C-acyltransferase (decarboxylating) (3OAS4M6), EC 2.3.1.41
   4-methyl-hexanoyl-ACP + H+ + Malonyl-[acyl-carrier protein] -> 6-methyl-3-oxo-octanoyl-ACP + acyl carrier protein + CO2  (cytosol)
   MetaNetX MNXR47555

35. 6-methyl-3-oxo-octanoyl-ACPNADP+ oxidoreductase (3OAR6M8), EC 1.1.1.100
   6-methyl-3-oxo-octanoyl-ACP + H+ + NADPH <-> 6-methyl-3-hydroxy-octanoyl-ACP + NADP+  (cytosol)
   MetaNetX MNXR27638

36. 6-methyl-3-hydroxy-octanoyl-ACP hydro-lyase (3HAD6M8), EC 4.2.1.59
   6-methyl-3-hydroxy-octanoyl-ACP -> 6-methyl-trans-oct-2-enoyl-ACP + H2O  (cytosol)
   MetaNetX MNXR27639

37. 6mtoct2eACP[c][e]:nad[c]P+ oxidoreductase (A-specific) (EAR6M8), EC 1.3.1.10
   6-methyl-trans-oct-2-enoyl-ACP + H+ + NADPH -> 6-methyl-octanoyl-ACP + NADP+  (cytosol)
   MetaNetX MNXR27640

38. 6-methyl-octanoyl-ACPmalonyl-[acyl-carrier-protein] C-acyltransferase (decarboxylating) (3OAS6M8), EC 2.3.1.41
   6-methyl-octanoyl-ACP + H+ + Malonyl-[acyl-carrier protein] -> 8-methyl-3-oxo-decanoyl-ACP + acyl carrier protein + CO2  (cytosol)
   MetaNetX MNXR47556

39. 8-methyl-3-oxo-decanoyl-ACPNADP+ oxidoreductase (3OAR8M10), EC 1.1.1.100
   8-methyl-3-oxo-decanoyl-ACP + H+ + NADPH <-> 8-methyl-3-hydroxy-decanoyl-ACP + NADP+  (cytosol)
   MetaNetX MNXR27642

40. 8-methyl-3-hydroxy-decanoyl-ACP hydro-lyase (3HAD8M10), EC 4.2.1.59
   8-methyl-3-hydroxy-decanoyl-ACP -> 8-methyl-trans-dec-2-enoyl-ACP + H2O  (cytosol)
   MetaNetX MNXR27643

41. 8mtdec2eACP[c][e]:nad[c]P+ oxidoreductase (A-specific) (EAR8M10), EC 1.3.1.10
   8-methyl-trans-dec-2-enoyl-ACP + H+ + NADPH -> 8-methyl-decanoyl-ACP + NADP+  (cytosol)
   MetaNetX MNXR27644

42. 8-methyl-decanoyl-ACPmalonyl-[acyl-carrier-protein] C-acyltransferase (decarboxylating) (3OAS8M10), EC 2.3.1.41
   8-methyl-decanoyl-ACP + H+ + Malonyl-[acyl-carrier protein] -> 10-methyl-3-oxo-dodecanoyl-ACP + acyl carrier protein + CO2  (cytosol)
   MetaNetX MNXR47557

43. 10-methyl-3-oxo-dodecanoyl-ACPNADP+ oxidoreductase (3OAR10M12), EC 1.1.1.100
   10-methyl-3-oxo-dodecanoyl-ACP + H+ + NADPH <-> 10-methyl-3-hydroxy-dodecanoyl-ACP + NADP+  (cytosol)
   MetaNetX MNXR27646

44. 10-methyl-3-hydroxy-dodecanoyl-ACP hydro-lyase (3HAD10M12), EC 4.2.1.59
   10-methyl-3-hydroxy-dodecanoyl-ACP -> 10-methyl-trans-dodec-2-enoyl-ACP + H2O  (cytosol)
   MetaNetX MNXR27647

45. 10mtddec2eACP[c][e]:nad[c]P+ oxidoreductase (A-specific) (EAR10M12), EC 1.3.1.10
   10-methyl-trans-dodec-2-enoyl-ACP + H+ + NADPH -> 10-methyl-dodecanoyl-ACP + NADP+  (cytosol)
   MetaNetX MNXR27648

46. 10-methyl-dodecanoyl-ACPmalonyl-[acyl-carrier-protein] C-acyltransferase (decarboxylating) (3OAS10M12), EC 2.3.1.41
   10-methyl-dodecanoyl-ACP + H+ + Malonyl-[acyl-carrier protein] -> 12-methyl-3-oxo-tetra-decanoyl-ACP + acyl carrier protein + CO2  (cytosol)
   MetaNetX MNXR47558

47. 12-methyl-3-oxo-tetra-decanoyl-ACPNADP+ oxidoreductase (3OAR12M14), EC 1.1.1.100
   12-methyl-3-oxo-tetra-decanoyl-ACP + H+ + NADPH <-> 12-methyl-3-hydroxy-tetra-decanoyl-ACP + NADP+  (cytosol)
   MetaNetX MNXR27650

48. 12-methyl-3-hydroxy-tetra-decanoyl-ACP hydro-lyase (3HAD12M14), EC 4.2.1.59
   12-methyl-3-hydroxy-tetra-decanoyl-ACP -> 12-methyl-trans-tetra-dec-2-enoyl-ACP + H2O  (cytosol)
   MetaNetX MNXR27651

49. 12-methyl-trans-tetra-dec-2-enoyl-ACPNAD+ oxidoreductase (A-specific) (EAR12M14x), EC 1.3.1.9
   12-methyl-trans-tetra-dec-2-enoyl-ACP + H+ + NADH -> 12-methyl-tetra-decanoyl-ACP + NAD+  (cytosol)
   MetaNetX MNXR27711

50. 12-methyl-tetra-decanoyl-ACPmalonyl-[acyl-carrier-protein] C-acyltransferase (decarboxylating) (3OAS12M14), EC 2.3.1.41
   12-methyl-tetra-decanoyl-ACP + H+ + Malonyl-[acyl-carrier protein] -> 14-methyl-3-oxo-hexa-decanoyl-ACP + acyl carrier protein + CO2  (cytosol)
   MetaNetX MNXR47559

51. 14-methyl-3-oxo-hexa-decanoyl-ACPNADP+ oxidoreductase (3OAR14M16), EC 1.1.1.100
   14-methyl-3-oxo-hexa-decanoyl-ACP + H+ + NADPH <-> 14-methyl-3-hydroxy-hexa-decanoyl-ACP + NADP+  (cytosol)
   MetaNetX MNXR27654

52. 14-methyl-3-hydroxy-hexa-decanoyl-ACP hydro-lyase (3HAD14M16), EC 4.2.1.59
   14-methyl-3-hydroxy-hexa-decanoyl-ACP -> 14-methyl-trans-hexa-dec-2-enoyl-ACP + H2O  (cytosol)
   MetaNetX MNXR27655

53. 14mtpalm2eACP[c][e]:nad[c]P+ oxidoreductase (A-specific) (EAR14M16), EC 1.3.1.10
   14-methyl-trans-hexa-dec-2-enoyl-ACP + H+ + NADPH -> 14-methyl-hexa-decanoyl-ACP + NADP+  (cytosol)
   MetaNetX MNXR27656

54. fatty-acid--CoA ligase (tetradecanoate) (FACOAL140)
   ATP + CoA + tetradecanoate (n-C14:0) <-> AMP + Diphosphate + Tetradecanoyl-CoA (n-C14:0CoA)  (cytosol)
   Genes: g.239935.CDS.490 or g.239935.CDS.744 or g.239935.CDS.382
   MetaNetX MNXR99145

55. C160 Fatty Acid Activation (FACOAL160i), EC 6.2.1.3
   ATP + CoA + Hexadecanoate (n-C16:0) -> AMP + Palmitoyl-CoA (n-C16:0CoA) + Diphosphate  (cytosol)
   Genes: g.239935.CDS.490 or g.239935.CDS.744 or g.239935.CDS.382

56. Fatty-Acid- Coenzyme A Ligase (Hexadecenoate) (FACOAL161)
   ATP + CoA + Hexadecenoate (n-C16:1) <-> AMP + Hexadecenoyl-CoA (n-C16:1CoA) + Diphosphate  (cytosol)
   Genes: g.239935.CDS.490 or g.239935.CDS.382 or g.239935.CDS.744
   MetaNetX MNXR99156

57. C180 Fatty Acid Activation (FACOAL180i), EC 6.2.1.3
   ATP + CoA + octadecanoate (n-C18:0) -> AMP + Diphosphate + Stearoyl-CoA (n-C18:0CoA)  (cytosol)
   Genes: g.239935.CDS.744 or g.239935.CDS.382 or g.239935.CDS.490

58. C181 Fatty Acid Activation (FACOAL181i), EC 6.2.1.3
   ATP + CoA + octadecenoate (n-C18:1) -> AMP + Octadecenoyl-CoA (n-C18:1CoA) + Diphosphate  (cytosol)
   Genes: g.239935.CDS.490 or g.239935.CDS.382 or g.239935.CDS.744

59. fatty-acid--CoA ligase (ANTEISO15) (FACOALAI15), EC 6.2.1.3
   ATP + CoA + Fatty acid (Anteiso-C15:0) <-> fa4coa,Anteiso-C15:0 CoA Anteisopentadecanoyl-CoA + AMP + Diphosphate  (cytosol)
   Genes: g.239935.CDS.490 or g.239935.CDS.382 or g.239935.CDS.744
   MetaNetX MNXR27602

60. fatty-acid--CoA ligase (ANTEISO17) (FACOALAI17), EC 6.2.1.3
   ATP + CoA + Fatty acid (Anteiso-C17:0) <-> fa12coa,Anteiso-C17:0 CoA Anteisoheptadecanoyl-CoA + AMP + Diphosphate  (cytosol)
   Genes: g.239935.CDS.490 or g.239935.CDS.744 or g.239935.CDS.382
   MetaNetX MNXR27605

61. fatty-acid--CoA ligase (ISO14) (FACOALI14), EC 6.2.1.3
   ATP + CoA + Fatty acid (Iso-C14:0) <-> AMP + fa1coa,Iso-C14:0 CoA Isotetradecanoyl-CoA + Diphosphate  (cytosol)
   Genes: g.239935.CDS.744 or g.239935.CDS.382 or g.239935.CDS.490
   MetaNetX MNXR27601

62. fatty-acid--CoA ligase (ISO15) (FACOALI15), EC 6.2.1.3
   ATP + CoA + Fatty acid (Iso-C15:0) <-> AMP + fa3coa,Iso-C15:0 CoA Isopentadecanoyl-CoA + Diphosphate  (cytosol)
   Genes: g.239935.CDS.744 or g.239935.CDS.382 or g.239935.CDS.490
   MetaNetX MNXR27603

63. fatty-acid--CoA ligase (ISO16) (FACOALI16), EC 6.2.1.3
   ATP + CoA + Fatty acid (iso-C16:0) <-> AMP + fa6coa,Iso-C16:0 CoA Isohexadecanoyl-CoA + Diphosphate  (cytosol)
   Genes: g.239935.CDS.744 or g.239935.CDS.382 or g.239935.CDS.490
   MetaNetX MNXR27604

64. fatty-acid--CoA ligase (ISO17) (FACOALI17), EC 6.2.1.3
   ATP + CoA + Fatty acid (Iso-C17:0) <-> AMP + fa11coa, Iso-C17:0 CoA Isoheptadecanoyl-CoA + Diphosphate  (cytosol)
   Genes: g.239935.CDS.490 or g.239935.CDS.744 or g.239935.CDS.382
   MetaNetX MNXR27606

65. beta-ketoacyl-ACP synthase (KAS14), EC 2.3.1.41
   Acetyl-ACP + H+ + Malonyl-[acyl-carrier protein] -> acyl carrier protein + Acetoacetyl-ACP + CO2  (cytosol)
   MetaNetX MNXR83172

66. 3-oxoacyl-[acyl-carrier-protein] reductase (n-C4:0) (3OAR40), EC 1.1.1.100
   Acetoacetyl-ACP + H+ + NADPH <-> (3R)-3-Hydroxyacyl-[acyl-carrier protein] + NADP+  (cytosol)
   MetaNetX MNXR74285

67. 3-hydroxyacyl-[acyl-carrier-protein] dehydratase (n-C4:0) (3HAD40), EC 4.2.1.59
   (3R)-3-Hydroxyacyl-[acyl-carrier protein] -> But-2-enoyl-[acyl-carrier protein] + H2O  (cytosol)
   MetaNetX MNXR71008

68. enoyl-[acyl-carrier-protein] reductase (NADH) (n-C4:0) (EAR40x), EC 1.3.1.9
   But-2-enoyl-[acyl-carrier protein] + H+ + NADH -> Butyryl-ACP (n-C4:0ACP) + NAD+  (cytosol)

69. 3-oxoacyl-[acyl-carrier-protein] synthase (n-C6:0) (3OAS60), EC 2.3.1.41
   Butyryl-ACP (n-C4:0ACP) + H+ + Malonyl-[acyl-carrier protein] -> 3-Oxohexanoyl-[acyl-carrier protein] + acyl carrier protein + CO2  (cytosol)
   MetaNetX MNXR81385

70. 3-oxoacyl-[acyl-carrier-protein] reductase (n-C6:0) (3OAR60), EC 1.1.1.100
   3-Oxohexanoyl-[acyl-carrier protein] + H+ + NADPH <-> (R)-3-Hydroxyhexanoyl-[acyl-carrier protein] + NADP+  (cytosol)
   MetaNetX MNXR68190

71. 3-hydroxyacyl-[acyl-carrier-protein] dehydratase (n-C6:0) (3HAD60), EC 4.2.1.59
   (R)-3-Hydroxyhexanoyl-[acyl-carrier protein] -> H2O + trans-Hex-2-enoyl-[acyl-carrier protein]  (cytosol)
   MetaNetX MNXR68177

72. enoyl-[acyl-carrier-protein] reductase (NADH) (n-C6:0) (EAR60x), EC 1.3.1.9
   H+ + NADH + trans-Hex-2-enoyl-[acyl-carrier protein] -> Hexanoyl-ACP (n-C6:0ACP) + NAD+  (cytosol)
   MetaNetX MNXR68780

73. 3-oxoacyl-[acyl-carrier-protein] synthase (n-C8:0) (3OAS80), EC 2.3.1.41
   H+ + Hexanoyl-ACP (n-C6:0ACP) + Malonyl-[acyl-carrier protein] -> 3-Oxooctanoyl-[acyl-carrier protein] + acyl carrier protein + CO2  (cytosol)
   MetaNetX MNXR81386

74. 3-oxoacyl-[acyl-carrier-protein] reductase (n-C8:0) (3OAR80), EC 1.1.1.100
   3-Oxooctanoyl-[acyl-carrier protein] + H+ + NADPH <-> (R)-3-Hydroxyoctanoyl-[acyl-carrier protein] + NADP+  (cytosol)
   MetaNetX MNXR68191

75. 3-hydroxyacyl-[acyl-carrier-protein] dehydratase (n-C8:0) (3HAD80), EC 4.2.1.59
   (R)-3-Hydroxyoctanoyl-[acyl-carrier protein] -> H2O + trans-Oct-2-enoyl-[acyl-carrier protein]  (cytosol)
   MetaNetX MNXR68178

76. enoyl-[acyl-carrier-protein] reductase (NADH) (n-C8:0) (EAR80x), EC 1.3.1.9
   H+ + NADH + trans-Oct-2-enoyl-[acyl-carrier protein] -> NAD+ + Octanoyl-ACP (n-C8:0ACP)  (cytosol)
   MetaNetX MNXR68782

77. 3-oxoacyl-[acyl-carrier-protein] synthase (n-C10:0) (3OAS100), EC 2.3.1.41
   H+ + Malonyl-[acyl-carrier protein] + Octanoyl-ACP (n-C8:0ACP) -> 3-Oxodecanoyl-[acyl-carrier protein] + acyl carrier protein + CO2  (cytosol)
   MetaNetX MNXR81380

78. 3-oxoacyl-[acyl-carrier-protein] reductase (n-C10:0) (3OAR100), EC 1.1.1.100
   3-Oxodecanoyl-[acyl-carrier protein] + H+ + NADPH <-> (R)-3-Hydroxydecanoyl-[acyl-carrier protein] + NADP+  (cytosol)
   MetaNetX MNXR68183

79. 3-hydroxyacyl-[acyl-carrier-protein] dehydratase (n-C10:0) (3HAD100), EC 4.2.1.59
   (R)-3-Hydroxydecanoyl-[acyl-carrier protein] -> H2O + trans-Dec-2-enoyl-[acyl-carrier protein]  (cytosol)
   MetaNetX MNXR68167

80. enoyl-[acyl-carrier-protein] reductase (NADH) (n-C10:0) (EAR100x), EC 1.3.1.9
   H+ + NADH + trans-Dec-2-enoyl-[acyl-carrier protein] -> Decanoyl-ACP (n-C10:0ACP) + NAD+  (cytosol)
   MetaNetX MNXR68768

81. 3-oxoacyl-[acyl-carrier-protein] synthase (n-C12:0) (3OAS120), EC 2.3.1.41
   Decanoyl-ACP (n-C10:0ACP) + H+ + Malonyl-[acyl-carrier protein] -> 3-Oxododecanoyl-[acyl-carrier protein] + acyl carrier protein + CO2  (cytosol)
   MetaNetX MNXR81381

82. 3-oxoacyl-[acyl-carrier-protein] reductase (n-C12:0) (3OAR120), EC 1.1.1.100
   3-Oxododecanoyl-[acyl-carrier protein] + H+ + NADPH <-> (R)-3-Hydroxydodecanoyl-[acyl-carrier protein] + NADP+  (cytosol)
   MetaNetX MNXR68184

83. 3-hydroxyacyl-[acyl-carrier-protein] dehydratase (n-C12:0) (3HAD120), EC 4.2.1.59
   (R)-3-Hydroxydodecanoyl-[acyl-carrier protein] -> H2O + trans-Dodec-2-enoyl-[acyl-carrier protein]  (cytosol)
   MetaNetX MNXR68168

84. enoyl-[acyl-carrier-protein] reductase (NADH) (n-C12:0) (EAR120x), EC 1.3.1.9
   H+ + NADH + trans-Dodec-2-enoyl-[acyl-carrier protein] -> Dodecanoyl-ACP (n-C12:0ACP) + NAD+  (cytosol)
   MetaNetX MNXR68770

85. 3-oxoacyl-[acyl-carrier-protein] synthase (n-C14:0) (3OAS140), EC 2.3.1.41
   Dodecanoyl-ACP (n-C12:0ACP) + H+ + Malonyl-[acyl-carrier protein] -> 3-Oxotetradecanoyl-[acyl-carrier protein] + acyl carrier protein + CO2  (cytosol)
   MetaNetX MNXR81382

86. 3-oxoacyl-[acyl-carrier-protein] reductase (n-C14:0) (3OAR140), EC 1.1.1.100
   3-Oxotetradecanoyl-[acyl-carrier protein] + H+ + NADPH <-> (R)-3-Hydroxytetradecanoyl-[acyl-carrier protein] + NADP+  (cytosol)
   MetaNetX MNXR68185

87. 3-hydroxyacyl-[acyl-carrier-protein] dehydratase (n-C14:0) (3HAD140), EC 4.2.1.59
   (R)-3-Hydroxytetradecanoyl-[acyl-carrier protein] -> H2O + trans-Tetradec-2-enoyl-[acyl-carrier protein]  (cytosol)
   MetaNetX MNXR68170

88. enoyl-[acyl-carrier-protein] reductase (NADH) (n-C14:0) (EAR140x), EC 1.3.1.9
   H+ + NADH + trans-Tetradec-2-enoyl-[acyl-carrier protein] -> Myristoyl-ACP (n-C14:0ACP) + NAD+  (cytosol)
   MetaNetX MNXR68773

89. 3-oxoacyl-[acyl-carrier-protein] synthase (n-C16:0) (3OAS160), EC 2.3.1.41
   H+ + Malonyl-[acyl-carrier protein] + Myristoyl-ACP (n-C14:0ACP) -> 3-Oxohexadecanoyl-[acyl-carrier protein] + acyl carrier protein + CO2  (cytosol)
   MetaNetX MNXR81383

90. 3-oxoacyl-[acyl-carrier-protein] reductase (n-C16:0) (3OAR160), EC 1.1.1.100
   3-Oxohexadecanoyl-[acyl-carrier protein] + H+ + NADPH <-> R-3-hydroxypalmitoyl-[acyl-carrier protein] + NADP+  (cytosol)
   MetaNetX MNXR68186

91. 3-hydroxyacyl-[acyl-carrier-protein] dehydratase (n-C16:0) (3HAD160), EC 4.2.1.59
   R-3-hydroxypalmitoyl-[acyl-carrier protein] -> H2O + trans-Hexadec-2-enoyl-[acyl-carrier protein]  (cytosol)
   MetaNetX MNXR68172

92. enoyl-[acyl-carrier-protein] reductase (NADH) (n-C16:0) (EAR160x), EC 1.3.1.9
   H+ + NADH + trans-Hexadec-2-enoyl-[acyl-carrier protein] -> NAD+ + Palmitoyl-ACP (n-C16:0ACP)  (cytosol)
   MetaNetX MNXR74372

93. 3-oxoacyl-[acyl-carrier-protein] synthase (n-C18:0) (3OAS180), EC 2.3.1.41
   H+ + Malonyl-[acyl-carrier protein] + Palmitoyl-ACP (n-C16:0ACP) -> 3-Oxooctadecanoyl-[acyl-carrier protein] + acyl carrier protein + CO2  (cytosol)
   MetaNetX MNXR79893

94. 3-oxoacyl-[acyl-carrier-protein] reductase (n-C18:0) (3OAR180), EC 1.1.1.100
   3-Oxooctadecanoyl-[acyl-carrier protein] + H+ + NADPH <-> (R)-3-Hydroxyoctadecanoyl-[acyl-carrier protein] + NADP+  (cytosol)
   MetaNetX MNXR27735

95. 3-hydroxyacyl-[acyl-carrier-protein] dehydratase (n-C18:0) (3HAD180), EC 4.2.1.59
   (R)-3-Hydroxyoctadecanoyl-[acyl-carrier protein] -> H2O + trans-octadec-2-enoyl-[acyl-carrier protein]  (cytosol)
   MetaNetX MNXR27736

96. enoyl-[acyl-carrier-protein] reductase (NADH) (n-C18:0) (EAR180x), EC 1.3.1.9
   H+ + NADH + trans-octadec-2-enoyl-[acyl-carrier protein] -> NAD+ + Octadecanoyl-ACP (n-C18:0ACP)  (cytosol)
   MetaNetX MNXR27738